# External stimuli response > pathogen > defense mechanisms > systemic acquired resistance (SAR) > NPR1-interactive transcription factor (TGA)

Organism: Cardamine hirsuta
Source: MapMan bin assignment (PLAZA 5.0)

Genes assigned to this bin (3):
- CARHR061440
- CARHR086800
- CARHR206190

Identifier: 26.9.3.1.2
Parent bin: External stimuli response > pathogen > defense mechanisms > systemic acquired resistance (SAR)
